L-asparagine biosynthesis in Sphaerochaeta globosa str. Buddy

Class: Amino-acid biosynthesis. Proteins placed by automatic annotation (unreviewed entries).

Sub-pathway: L-asparagine from L-aspartate (ammonia route)
Step 1 of 1: aspartate--ammonia ligase (EC 6.3.1.1). Genes: asnA (SpiBuddy_1168, F0RVK1)
  L-aspartate + NH4(+) + ATP = L-asparagine + AMP + diphosphate + H(+) [RHEA:11372]
